Cofactor and Prosthetic Group Biosynthesis in Herbaspirillum rhizosphaerae UMS 37
Subsystem of EMBL GEMs Herbaspirillum rhizosphaerae UMS 37, a genome-scale metabolic model of Herbaspirillum rhizosphaerae UMS 37. It holds 140 reactions and 120 genes.
The model file names no subsystems; reactions are grouped by the subsystem or pathway that their identifiers have in BiGG, VMH, KEGG or MetaCyc, so a group may be only a fragment of its pathway.

1. 4-amino-4-deoxychorismate synthase (ADCS), EC 2.6.1.85
   Chorismate + L-Glutamine → 4-amino-4-deoxychorismate + L-Glutamate  (cytosol)
   Genes: WP_050475949.1

2. 4-aminobenzoate synthase (ADCL), EC 4.1.3.38
   4-amino-4-deoxychorismate → 4-Aminobenzoate + H+ + Pyruvate  (cytosol)
   Genes: WP_050475949.1 or WP_050477020.1

3. Dihydropteroate synthase (DHPS2), EC 2.5.1.15
   4-Aminobenzoate + 6-hydroxymethyl-dihydropterin pyrophosphate → Dihydropteroate + Diphosphate  (cytosol)
   Genes: WP_050475689.1

4. Dihydrofolate synthase (DHFS), EC 6.3.2.17
   ATP + Dihydropteroate + L-Glutamate → ADP + 7,8-Dihydrofolate + H+ + Phosphate  (cytosol)
   Genes: WP_050478594.1

5. Dihydrofolate reductase (DHFR), EC 1.5.1.3
   7,8-Dihydrofolate + H+ + Nicotinamide adenine dinucleotide phosphate - reduced ⇌ Nicotinamide adenine dinucleotide phosphate + 5,6,7,8-Tetrahydrofolate  (cytosol)
   Genes: WP_050480045.1

6. 1-deoxy-D-xylulose 5-phosphate synthase (DXPS), EC 2.2.1.7
   Glyceraldehyde 3-phosphate + H+ + Pyruvate → CO2 + 1-deoxy-D-xylulose 5-phosphate  (cytosol)
   Genes: WP_050479535.1

7. 1-deoxy-D-xylulose reductoisomerase (DXPRIi), EC 1.1.1.267
   1-deoxy-D-xylulose 5-phosphate + H+ + Nicotinamide adenine dinucleotide phosphate - reduced → 2-C-methyl-D-erythritol 4-phosphate + Nicotinamide adenine dinucleotide phosphate  (cytosol)
   Genes: WP_050477079.1

8. 2-C-methyl-D-erythritol 4-phosphate cytidylyltransferase (MEPCT), EC 2.7.7.60
   2-C-methyl-D-erythritol 4-phosphate + CTP + H+ → 4-(cytidine 5'-diphospho)-2-C-methyl-D-erythritol + Diphosphate  (cytosol)
   Genes: WP_050476073.1

9. 4-(cytidine 5'-diphospho)-2-C-methyl-D-erythritol kinase (CDPMEK), EC 2.7.1.148
   4-(cytidine 5'-diphospho)-2-C-methyl-D-erythritol + ATP → 2-phospho-4-(cytidine 5'-diphospho)-2-C-methyl-D-erythritol + ADP + H+  (cytosol)
   Genes: WP_050476562.1

10. 2-C-methyl-D-erythritol 2,4-cyclodiphosphate synthase (MECDPS), EC 4.6.1.12
   2-phospho-4-(cytidine 5'-diphospho)-2-C-methyl-D-erythritol → 2-C-methyl-D-erythritol 2,4-cyclodiphosphate + CMP  (cytosol)
   Genes: WP_050476072.1

11. 2C-methyl-D-erythritol 2,4 cyclodiphosphate dehydratase (MECDPDH2)
   2-C-methyl-D-erythritol 2,4-cyclodiphosphate + Nicotinamide adenine dinucleotide - reduced → 1-hydroxy-2-methyl-2-(E)-butenyl 4-diphosphate + H2O + Nicotinamide adenine dinucleotide  (cytosol)
   Genes: WP_050477229.1 or WP_050478922.1

12. 1-hydroxy-2-methyl-2-(E)-butenyl 4-diphosphate reductase (dmpp) (DMPPS), EC 1.17.1.2
   H+ + 1-hydroxy-2-methyl-2-(E)-butenyl 4-diphosphate + Nicotinamide adenine dinucleotide - reduced → Dimethylallyl diphosphate + H2O + Nicotinamide adenine dinucleotide  (cytosol)
   Genes: WP_050478565.1 or WP_081493360.1

13. Dimethylallyltranstransferase (DMATT), EC 2.5.1.1
   Dimethylallyl diphosphate + Isopentenyl diphosphate → Geranyl diphosphate + Diphosphate  (cytosol)
   Genes: WP_050479536.1

14. Geranyltranstransferase (GRTT), EC 2.5.1.10
   Geranyl diphosphate + Isopentenyl diphosphate → Farnesyl diphosphate + Diphosphate  (cytosol)
   Genes: WP_050477009.1 or WP_050479536.1

15. Heme O synthase (HEMEOS), EC 2.5.1.-
   Farnesyl diphosphate + H2O + Protoheme → Heme O + Diphosphate  (cytosol)
   Genes: WP_050476442.1

16. Octaprenyl pyrophosphate synthase (OCTDPS), EC 2.5.1.90
   Farnesyl diphosphate + 5 Isopentenyl diphosphate → All-trans-Octaprenyl diphosphate + 5 Diphosphate  (cytosol)
   Genes: WP_050479026.1

17. 1,4-dihydroxy-2-naphthoate octaprenyltransferase (DHNAOT)
   1,4-Dihydroxy-2-naphthoate + All-trans-Octaprenyl diphosphate → 2-Demethylmenaquinone 8 + CO2 + H+ + Diphosphate  (cytosol)

18. S-adenosylmethione:2-demethylmenaquinone methyltransferase (AMMQT8_2)
   2-Demethylmenaquinone 8 + S-Adenosyl-L-methionine → S-Adenosyl-L-homocysteine + H+ + Menaquinone 8  (cytosol)
   Genes: WP_050476225.1 or WP_050476578.1

19. L-aspartate oxidase (ASPO4)
   L-Aspartate + Menaquinone 8 → H+ + Iminoaspartate + Menaquinol 8  (cytosol)
   Genes: WP_050477037.1

20. Quinolinate synthase (QULNS), EC 2.5.1.72
   Dihydroxyacetone phosphate + Iminoaspartate → 2 H2O + Phosphate + Quinolinate  (cytosol)
   Genes: WP_050477043.1

21. Nicotinate-nucleotide diphosphorylase (carboxylating) (NNDPR), EC 2.4.2.19
   2 H+ + 5-Phospho-alpha-D-ribose 1-diphosphate + Quinolinate → CO2 + Nicotinate D-ribonucleotide + Diphosphate  (cytosol)
   Genes: WP_050477042.1

22. Hydroxybenzoate octaprenyltransferase (HBZOPT), EC 2.5.1.39
   4-Hydroxybenzoate + All-trans-Octaprenyl diphosphate → 3-Octaprenyl-4-hydroxybenzoate + Diphosphate  (cytosol)
   Genes: WP_050479972.1

23. Octaprenyl-hydroxybenzoate decarboxylase (OPHBDC), EC 4.1.1.98
   3-Octaprenyl-4-hydroxybenzoate + H+ → 2-Octaprenylphenol + CO2  (cytosol)
   Genes: WP_050477880.1 or WP_083444577.1 or (WP_050477880.1 and WP_083444577.1)

24. 2-Octaprenylphenol hydroxylase (OPHHX)
   2-Octaprenylphenol + 0.5 O2 → 2-Octaprenyl-6-hydroxyphenol  (cytosol)
   Genes: WP_050476580.1

25. Undecaprenyl diphosphate synthase (UDCPDPS), EC 2.5.1, 2.5.1.31, 2.5.1.
   Farnesyl diphosphate + 8 Isopentenyl diphosphate → 8 Diphosphate + Undecaprenyl diphosphate  (cytosol)
   Genes: WP_050477081.1

26. 1-hydroxy-2-methyl-2-(E)-butenyl 4-diphosphate reductase (ipdp) (IPDPS), EC 1.17.1.2
   H+ + 1-hydroxy-2-methyl-2-(E)-butenyl 4-diphosphate + Nicotinamide adenine dinucleotide - reduced → H2O + Isopentenyl diphosphate + Nicotinamide adenine dinucleotide  (cytosol)
   Genes: WP_050478565.1 or WP_081493360.1

27. Pyridoxine 5'-phosphate synthase (PDX5PS)
   1-deoxy-D-xylulose 5-phosphate + Nicotinamide adenine dinucleotide + O-Phospho-4-hydroxy-L-threonine → CO2 + H+ + 2 H2O + Nicotinamide adenine dinucleotide - reduced + Pyridoxine 5'-phosphate + Phosphate  (cytosol)
   Genes: WP_050480120.1 or (WP_050476691.1 and WP_050477444.1)

28. Pyridoxine 5'-phosphate oxidase (PDX5POi), EC 1.4.3.5
   O2 + Pyridoxine 5'-phosphate → Hydrogen peroxide + Pyridoxal 5'-phosphate  (cytosol)
   Genes: WP_050477423.1 or WP_050478817.1

29. D-alanine transaminase (ALATA_D2)
   D-Alanine + Pyridoxal 5'-phosphate → Pyridoxamine 5'-phosphate + Pyruvate  (cytosol)
   Genes: WP_050479478.1

30. Hypothetical enyme (HYPOE), EC 3.1.3.74
   H2O + Pyridoxamine 5'-phosphate → Phosphate + Pyridoxamine  (cytosol)

31. Pyridoxamine 5'-phosphate oxidase (PYAM5PO), EC 1.4.3.5
   H2O + O2 + Pyridoxamine 5'-phosphate → Hydrogen peroxide + Ammonium + Pyridoxal 5'-phosphate  (cytosol)
   Genes: WP_050477423.1 or WP_050478817.1

32. Alanine transaminase (ALATA_L2)
   L-Alanine + Pyridoxal 5'-phosphate → Pyridoxamine 5'-phosphate + Pyruvate  (cytosol)
   Genes: WP_050479478.1

33. Pyridoxine 5-phosphate phosphatase (PDXPP), EC 3.1.3.74
   H2O + Pyridoxine 5'-phosphate → Phosphate + Pyridoxine  (cytosol)

34. Thiazole phosphate synthesis (THZPSN)
   ATP + L-Cysteine + 1-deoxy-D-xylulose 5-phosphate + L-Tyrosine → 4-Methyl-5-(2-phosphoethyl)-thiazole + L-Alanine + AMP + CO2 + H+ + H2O + Diphosphate + 4-Hydroxy-benzyl alcohol  (cytosol)
   Genes: WP_050475789.1

35. Thiamine-phosphate diphosphorylase (TMPPP), EC 2.5.1.3
   2-Methyl-4-amino-5-hydroxymethylpyrimidine diphosphate + 4-Methyl-5-(2-phosphoethyl)-thiazole + H+ → Diphosphate + Thiamin monophosphate  (cytosol)
   Genes: WP_050480122.1

36. Thiamine-phosphate kinase (TMPK), EC 2.7.4.16
   ATP + Thiamin monophosphate → ADP + Thiamine diphosphate  (cytosol)
   Genes: WP_050475789.1

37. Thiamin pyrophosphatase (TDP), EC 3.6.1.15
   H2O + Thiamine diphosphate → H+ + Phosphate + Thiamin monophosphate  (cytosol)
   Genes: WP_050477562.1

38. Thiazole phosphate synthesis (THZPSN3)
   ATP + Dehydroglycine + 1-deoxy-D-xylulose 5-phosphate + H+ + IscS with bound sulfur + Nicotinamide adenine dinucleotide phosphate - reduced → 4-Methyl-5-(2-phosphoethyl)-thiazole + AMP + CO2 + 2 H2O + IscS sulfur acceptor protein + Nicotinamide adenine dinucleotide phosphate + Diphosphate  (cytosol)

39. ISC Cysteine desulfuration (ICYSDS)
   L-Cysteine + IscS sulfur acceptor protein → L-Alanine + IscS with bound sulfur  (cytosol)
   Genes: WP_050476792.1

40. ISC [2Fe-2S] regeneration (I2FE2SR)
   [2Fe-1S] desulfurated iron-sulfur cluster + IscS with bound sulfur + IscU scaffold protein → 4 H+ + IscS sulfur acceptor protein + IscU with bound [2Fe-2S] cluster  (cytosol)
   Genes: WP_007880057.1 and WP_050476792.1

41. ISC [2Fe-2S] Synthesis II (I2FE2SS2)
   Flavin adenine dinucleotide reduced + 2 Fe2+ + 2 IscS with bound sulfur + IscU with bound [2Fe-2S] cluster → Flavin adenine dinucleotide oxidized + 6 H+ + 2 IscS sulfur acceptor protein + IscU with two bound [2Fe-2S] clusters  (cytosol)
   Genes: WP_007880057.1 and WP_050476792.1 and WP_050479940.1

42. ISC [4Fe-4S] Reduction (I4FE4SR)
   Flavin adenine dinucleotide reduced + 2 H+ + IscU with two bound [2Fe-2S] clusters → Flavin adenine dinucleotide oxidized + IscU with bound [4Fe-4S] cluster  (cytosol)
   Genes: WP_007880057.1

43. ISC [4Fe-4S] Transfer (I4FE4ST)
   4 H+ + IscU with bound [4Fe-4S] cluster → [4Fe-4S] iron-sulfur cluster + IscU scaffold protein  (cytosol)
   Genes: WP_007880057.1 and WP_050476793.1

44. Lipoate synthase (LIPOS)
   [4Fe-4S] iron-sulfur cluster + 2 S-Adenosyl-L-methionine + H+ + Nicotinamide adenine dinucleotide + Octanoate (protein bound) → [2Fe-2S] iron-sulfur cluster + 2 5'-Deoxyadenosine + 2 Fe2+ + Lipoate (protein bound) + 2 L-Methionine + Nicotinamide adenine dinucleotide - reduced  (cytosol)
   Genes: WP_050479103.1

45. Biotin synthase (BTS5)
   [2Fe-2S] iron-sulfur cluster + S-Adenosyl-L-methionine + Dethiobiotin → [2Fe-1S] desulfurated iron-sulfur cluster + Biotin + 5'-Deoxyadenosine + H+ + L-Methionine  (cytosol)

46. Biotin synthase (BTS3r), EC 2.8.1.6
   Dethiobiotin + 2 Sulfur ⇌ Biotin + Hydrogen sulfide  (cytosol)

47. 5'-deoxyadenosine nuclosidase (5DOAN)
   5'-Deoxyadenosine + H2O → 5'-deoxyribose + Adenine  (cytosol)
   Genes: WP_083444647.1

48. Ferrochelatase (FCLT), EC 4.99.1.1
   Fe2+ + Protoporphyrin → 2 H+ + Protoheme  (cytosol)
   Genes: WP_050477357.1

49. Sirohydrochlorin ferrochelatase (SHCHF), EC 4.99.1.4
   Fe2+ + Sirohydrochlorin → 3 H+ + Siroheme  (cytosol)
   Genes: WP_050476831.1

50. ISC [2Fe-2S] Transfer (I2FE2ST)
   4 H+ + IscU with bound [2Fe-2S] cluster → [2Fe-2S] iron-sulfur cluster + IscU scaffold protein  (cytosol)
   Genes: WP_007880057.1 and WP_050476793.1

51. MoaD sulfuration (nadh, assumed) (MOADSUx)
   IscS with bound sulfur + MoaD Protein with bound AMP + Nicotinamide adenine dinucleotide - reduced → AMP + IscS sulfur acceptor protein + MoaD Protein with thiocarboxylate + Nicotinamide adenine dinucleotide  (cytosol)
   Genes: WP_050476792.1 and WP_050477693.1

52. Molybdopterin synthase (MPTS)
   Cyclic pyranopterin monophosphate + Cu2+ + 2 MoaD Protein with thiocarboxylate → 5 H+ + 2 MoaD Protein with carboxylate + Molybdopterin  (cytosol)
   Genes: WP_050477689.1 and WP_050477693.1

53. Molybdopterin synthase sulfurylase (MPTSS)
   ATP + H+ + MoaD Protein with carboxylate → MoaD Protein with bound AMP + Diphosphate  (cytosol)
   Genes: WP_050479891.1

54. Molybdopterin adenylyltransferase (MPTAT), EC 2.7.7.75
   ATP + H+ + Molybdopterin → Adenylated molybdopterin + Diphosphate  (cytosol)
   Genes: WP_083444522.1

55. Bis-molybdenum cofactor synthase (BMOCOS)
   Molybdenum cofactor + Adenylated molybdopterin → AMP + Bis-molybdenum cofactor + Cu2+  (cytosol)
   Genes: WP_050477193.1

56. Bis-molybdopterin guanine dinucleotide synthase (single GDP) (BMOGDS1)
   Bis-molybdenum cofactor + GTP + H+ → Bis-molybdopterin mono-guanine dinucleotide + Diphosphate  (cytosol)
   Genes: WP_050477192.1

57. Bis-molybdopterin guanine dinucleotide synthase (BMOGDS2)
   Bis-molybdopterin mono-guanine dinucleotide + GTP + H+ → Bis-molybdopterin guanine dinucleotide + Diphosphate  (cytosol)
   Genes: WP_050477192.1

58. Molybdenum cofactor synthase (MOCOS)
   2 H+ + Molybdate + Adenylated molybdopterin → AMP + Cu2+ + H2O + Molybdenum cofactor  (cytosol)
   Genes: WP_050477193.1

59. Gamma-glutamylcysteine synthetase (GLUCYS), EC 6.3.2.2
   ATP + L-Cysteine + L-Glutamate → ADP + Gamma-L-Glutamyl-L-cysteine + H+ + Phosphate  (cytosol)
   Genes: WP_050478677.1

60. Glutathione synthetase (GTHS), EC 6.3.2.3
   ATP + Gamma-L-Glutamyl-L-cysteine + Glycine → ADP + Reduced glutathione + H+ + Phosphate  (cytosol)
   Genes: WP_050478405.1

61. Formaldehyde glutathione ligase (spontaneous) (FALGTHLs), EC 4.4.1.22
   Formaldehyde + Reduced glutathione ⇌ Hydroxymethylglutathione  (cytosol)
   Genes: none (spontaneous)

62. Formaldehyde dehydrogenase (FALDH2), EC 1.1.1, 1.1.1.284
   Hydroxymethylglutathione + Nicotinamide adenine dinucleotide ⇌ S-Formylglutathione + H+ + Nicotinamide adenine dinucleotide - reduced  (cytosol)
   Genes: WP_050477591.1

63. S-Formylglutathione hydralase (SFGTHi), EC 3.1.2.12
   S-Formylglutathione + H2O → Formate + Reduced glutathione + H+  (cytosol)
   Genes: WP_050477590.1

64. Glutathione oxidoreductase (GTHOr), EC 1.8.1.7
   Oxidized glutathione + H+ + Nicotinamide adenine dinucleotide phosphate - reduced ⇌ 2 Reduced glutathione + Nicotinamide adenine dinucleotide phosphate  (cytosol)
   Genes: WP_050478617.1

65. Glutamyl-tRNA synthetase (GLUTRS), EC 6.1.1.24
   ATP + L-Glutamate + TRNA (Glu) → AMP + L-Glutamyl-tRNA(Glu) + Diphosphate  (cytosol)
   Genes: WP_050476854.1 or WP_050478442.1

66. Glutamyl-tRNA reductase (GLUTRR), EC 1.2.1.70
   L-Glutamyl-tRNA(Glu) + H+ + Nicotinamide adenine dinucleotide phosphate - reduced → L-Glutamate 1-semialdehyde + Nicotinamide adenine dinucleotide phosphate + TRNA (Glu)  (cytosol)
   Genes: WP_050476379.1

67. Glutamate-1-semialdehyde aminotransferase (G1SAT), EC 5.4.3.8
   L-Glutamate 1-semialdehyde ⇌ 5-Amino-4-oxopentanoate  (cytosol)
   Genes: WP_050479548.1

68. Porphobilinogen synthase (PPBNGS), EC 4.2.1.24
   2 5-Amino-4-oxopentanoate → H+ + 2 H2O + Porphobilinogen  (cytosol)
   Genes: WP_050479904.1

69. Hydroxymethylbilane synthase (HMBS), EC 4.3.1.8
   H2O + 4 Porphobilinogen → Hydroxymethylbilane + 4 Ammonium  (cytosol)
   Genes: WP_050476656.1

70. Uroporphyrinogen-III synthase (UPP3S), EC 4.2.1.75
   Hydroxymethylbilane → H2O + Uroporphyrinogen III  (cytosol)
   Genes: WP_050476657.1

71. Uroporphyrinogen methyltransferase (UPP3MT), EC 2.1.1.107
   2 S-Adenosyl-L-methionine + Uroporphyrinogen III → 2 S-Adenosyl-L-homocysteine + Dihydrosirohydrochlorin + H+  (cytosol)
   Genes: WP_050476658.1 or WP_050476831.1

72. Sirohydrochlorin dehydrogenase (NAD) (SHCHD2), EC 1.3.1.76
   Dihydrosirohydrochlorin + Nicotinamide adenine dinucleotide → H+ + Nicotinamide adenine dinucleotide - reduced + Sirohydrochlorin  (cytosol)
   Genes: WP_050476831.1

73. Uroporphyrinogen decarboxylase (uroporphyrinogen III) (UPPDC1), EC 4.1.1.37
   4 H+ + Uroporphyrinogen III → 4 CO2 + Coproporphyrinogen III  (cytosol)
   Genes: WP_050476297.1

74. Coproporphyrinogen oxidase (O2 required) (CPPPGO), EC 1.3.3.3
   Coproporphyrinogen III + 2 H+ + O2 → 2 CO2 + 2 H2O + Protoporphyrinogen IX  (cytosol)
   Genes: WP_050478465.1

75. Protoporphyrinogen oxidase (aerobic) (PPPGO), EC 1.3.3.4
   1.5 O2 + Protoporphyrinogen IX → 3 H2O + Protoporphyrin  (cytosol)
   Genes: WP_050476376.1 or WP_050477338.1

76. Oxygen Independent coproporphyrinogen-III oxidase (CPPPGO2), EC 1.3.99.22
   2 S-Adenosyl-L-methionine + Coproporphyrinogen III → 2 CO2 + 2 5'-Deoxyadenosine + 2 L-Methionine + Protoporphyrinogen IX  (cytosol)
   Genes: WP_050477797.1 or WP_050478139.1

77. O-Phospho-4-hydroxy-L-threonine:2-oxoglutarate aminotransferase (OHPBAT), EC 2.6.1.52
   L-Glutamate + 2-Oxo-3-hydroxy-4-phosphobutanoate ⇌ 2-Oxoglutarate + O-Phospho-4-hydroxy-L-threonine  (cytosol)
   Genes: WP_050479506.1

78. S-adenosylmethione:2-demthylmenaquinole methyltransferase (menaquinone 8) (AMMQLT8), EC 2.1.1.163
   2-Demethylmenaquinol 8 + S-Adenosyl-L-methionine → S-Adenosyl-L-homocysteine + H+ + Menaquinol 8  (cytosol)
   Genes: WP_050476578.1

79. 4-amino-2-methyl-5-phosphomethylpyrimidine synthetase (AMPMS2)
   5-amino-1-(5-phospho-D-ribosyl)imidazole + H2O + Nicotinamide adenine dinucleotide → 4-Amino-2-methyl-5-phosphomethylpyrimidine + 2 Formate + 3 H+ + Nicotinamide adenine dinucleotide - reduced  (cytosol)
   Genes: WP_050478971.1

80. Phosphomethylpyrimidine kinase (PMPK), EC 2.7.4.7
   4-Amino-2-methyl-5-phosphomethylpyrimidine + ATP → 2-Methyl-4-amino-5-hydroxymethylpyrimidine diphosphate + ADP  (cytosol)
   Genes: WP_050480122.1 or WP_050480123.1

81. 2-Methyl-4-amino-5-hydroxymethylpyrimidine diphosphatase (2MAHMP)
   2-Methyl-4-amino-5-hydroxymethylpyrimidine diphosphate + H2O → 4-Amino-2-methyl-5-phosphomethylpyrimidine + H+ + Phosphate  (cytosol)
   Genes: WP_050477562.1

82. Aspartate 1-decarboxylase (ASP1DC), EC 4.1.1.15
   L-Aspartate + H+ → Beta-Alanine + CO2  (cytosol)
   Genes: WP_083444555.1

83. Pantothenate synthase (PANTS), EC 6.3.2.1
   Beta-Alanine + ATP + (R)-Pantoate → AMP + H+ + (R)-Pantothenate + Diphosphate  (cytosol)
   Genes: WP_050476842.1

84. Pantothenate kinase (PNTK), EC 2.7.1.33
   ATP + (R)-Pantothenate → D-4'-Phosphopantothenate + ADP + H+  (cytosol)
   Genes: WP_050476353.1

85. Phosphopantothenate-cysteine ligase (PPNCL2), EC 6.3.2.5
   D-4'-Phosphopantothenate + CTP + L-Cysteine → N-((R)-4-Phosphopantothenoyl)-L-cysteine + CMP + H+ + Diphosphate  (cytosol)
   Genes: WP_050475704.1

86. Phosphopantothenoylcysteine decarboxylase (PPCDC), EC 4.1.1.36
   N-((R)-4-Phosphopantothenoyl)-L-cysteine + H+ → CO2 + Pantetheine 4'-phosphate  (cytosol)
   Genes: WP_050475704.1

87. Pantetheine-phosphate adenylyltransferase (PTPATi), EC 2.7.7.3
   ATP + H+ + Pantetheine 4'-phosphate → Dephospho-CoA + Diphosphate  (cytosol)
   Genes: WP_029363547.1

88. Dephospho-CoA kinase (DPCOAK), EC 2.7.1.24
   ATP + Dephospho-CoA → ADP + Coenzyme A + H+  (cytosol)
   Genes: WP_050479032.1

89. L-aspartate oxidase (ASPO3)
   L-Aspartate + Ubiquinone-8 → H+ + Iminoaspartate + Ubiquinol-8  (cytosol)
   Genes: WP_050477037.1

90. L-aspartate oxidase (ASPO5), EC 1.5.99
   L-Aspartate + Fumarate → H+ + Iminoaspartate + Succinate  (cytosol)
   Genes: WP_050477037.1

91. L-aspartate oxidase (ASPO6), EC 1.4.3.16
   L-Aspartate + O2 → H+ + Hydrogen peroxide + Iminoaspartate  (cytosol)
   Genes: WP_050477037.1

92. Cobinamide adenyltransferase (CBIAT), EC 2.5.1.17
   ATP + Cobinamide + H+ ⇌ Adenosyl cobinamide + Inorganic triphosphate  (cytosol)
   Genes: WP_050478092.1

93. Cob(I)alamin adenosyltransferase (CBLAT), EC 2.5.1.17
   ATP + Cob(I)alamin + H+ ⇌ Adenosylcobalamin + Inorganic triphosphate  (cytosol)
   Genes: WP_050478092.1

94. Cobinamide adenyltransferase (CBIAT_DELETE)
   ATP + Cobinamide + H2O → Adenosyl cobinamide + Phosphate + Diphosphate  (cytosol)
   Genes: WP_050478092.1

95. Cob(I)alamin adenosyltransferase (CBLAT_DELETE), EC 2.5.1.17
   ATP + Cob(I)alamin + H2O → Adenosylcobalamin + Phosphate + Diphosphate  (cytosol)
   Genes: WP_050478092.1

96. Chorismate pyruvate lyase (CHRPL), EC 4.1.3.40
   Chorismate → 4-Hydroxybenzoate + Pyruvate  (cytosol)
   Genes: WP_050478997.1

97. Cyclic pyranopterin monophosphate synthase (CPMPS), EC 4.1.99.18
   GTP + H2O → Cyclic pyranopterin monophosphate + Diphosphate  (cytosol)
   Genes: WP_050477191.1 and WP_050477408.1

98. 3,4-Dihydroxy-2-butanone-4-phosphate synthase (DB4PS), EC 4.1.99.12
   D-Ribulose 5-phosphate → 3,4-dihydroxy-2-butanone 4-phosphate + Formate + H+  (cytosol)
   Genes: WP_050477885.1

99. Riboflavin synthase (RBFSa), EC 2.5.1.78
   4-(1-D-Ribitylamino)-5-aminouracil + 3,4-dihydroxy-2-butanone 4-phosphate → 6,7-Dimethyl-8-(1-D-ribityl)lumazine + 2 H2O + Phosphate  (cytosol)
   Genes: WP_050476714.1 or WP_050477884.1

100. Riboflavin synthase (RBFSb), EC 2.5.1.9
   2 6,7-Dimethyl-8-(1-D-ribityl)lumazine → 4-(1-D-Ribitylamino)-5-aminouracil + Riboflavin  (cytosol)
   Genes: WP_050476714.1 or WP_050477968.1

101. Flavin reductase (FLVR), EC 1.5.1.41
   H+ + Nicotinamide adenine dinucleotide phosphate - reduced + Riboflavin → Nicotinamide adenine dinucleotide phosphate + Reduced riboflavin  (cytosol)
   Genes: WP_050476142.1

102. Flavin reductase (NAD) (FLVRx), EC 1.5.1.41
   H+ + Nicotinamide adenine dinucleotide - reduced + Riboflavin → Nicotinamide adenine dinucleotide + Reduced riboflavin  (cytosol)
   Genes: WP_050476142.1

103. Riboflavin kinase (RBFK), EC 2.7.1.26
   ATP + Riboflavin → ADP + FMN + H+  (cytosol)
   Genes: WP_050475707.1 or WP_050479899.1

104. FMN adenylyltransferase (FMNAT), EC 2.7.7.2
   ATP + FMN + H+ → Flavin adenine dinucleotide oxidized + Diphosphate  (cytosol)
   Genes: WP_050475707.1

105. FMN reductase (FMNRx), EC 1.5.1.42
   FMN + H+ + Nicotinamide adenine dinucleotide - reduced → Reduced FMN + Nicotinamide adenine dinucleotide  (cytosol)
   Genes: WP_050476142.1 or WP_050476247.1 or WP_050476951.1

106. FMN reductase (FMNRx2), EC 1.5.1.39
   FMN + H+ + Nicotinamide adenine dinucleotide phosphate - reduced → Reduced FMN + Nicotinamide adenine dinucleotide phosphate  (cytosol)
   Genes: WP_050476142.1 or WP_050476951.1

107. 1,4-dihydroxy-2-napthoyl-CoA synthase (DHNCOAS)
   H+ + O-Succinylbenzoyl-CoA → 1,4-dihydroxy-2-napthoyl-CoA + H2O  (cytosol)

108. 1,4-dihydroxy-2-napthoyl-CoA thioesterase (DHNCOAT)
   1,4-dihydroxy-2-napthoyl-CoA + H2O → Coenzyme A + 1,4-Dihydroxy-2-naphthoate + H+  (cytosol)
   Genes: WP_083444807.1

109. Erythrose 4-phosphate dehydrogenase (E4PD), EC 1.2.1.72
   D-Erythrose 4-phosphate + H2O + Nicotinamide adenine dinucleotide ⇌ 4-Phospho-D-erythronate + 2 H+ + Nicotinamide adenine dinucleotide - reduced  (cytosol)

110. Erythronate 4-phosphate (4per) dehydrogenase (PERD), EC 1.1.1.290
   4-Phospho-D-erythronate + Nicotinamide adenine dinucleotide ⇌ H+ + Nicotinamide adenine dinucleotide - reduced + 2-Oxo-3-hydroxy-4-phosphobutanoate  (cytosol)
   Genes: WP_050478656.1

111. FAD reductase (FADRx), EC 1.5.1.45
   Flavin adenine dinucleotide oxidized + H+ + Nicotinamide adenine dinucleotide - reduced → Flavin adenine dinucleotide reduced + Nicotinamide adenine dinucleotide  (cytosol)
   Genes: WP_050476142.1 or WP_050477123.1

112. Fe(III) reduction (FE3Ri)
   Flavin adenine dinucleotide reduced + 2 Fe3+ → Flavin adenine dinucleotide oxidized + 2 Fe2+ + 2 H+  (cytosol)
   Genes: WP_050476142.1

113. GDP diphosphokinase (GDPDPK), EC 2.7.6.5
   ATP + GDP → AMP + H+ + Guanosine 3',5'-bis(diphosphate)  (cytosol)
   Genes: WP_050476739.1

114. Guanosine-3',5'-bis(diphosphate) 3'-diphosphatase (PPGPPDP), EC 3.1.7.2
   H2O + Guanosine 3',5'-bis(diphosphate) → GDP + Diphosphate  (cytosol)

115. Glutathione hydralase (periplasmic) (GTHRDHpp), EC 3.4.19, 3.4.19.13
   Reduced glutathione + H2O → Cys-Gly + L-Glutamate  (periplasm)
   Genes: WP_050477978.1

116. GTP cyclohydrolase I (GTPCI), EC 3.5.4.16
   GTP + H2O → 2-Amino-4-hydroxy-6-(erythro-1,2,3-trihydroxypropyl)dihydropteridine triphosphate + Formate + H+  (cytosol)
   Genes: WP_050480010.1

117. Dihydroneopterin triphosphate pyrophosphatase (DNTPPA), EC 3.6.1.67
   2-Amino-4-hydroxy-6-(erythro-1,2,3-trihydroxypropyl)dihydropteridine triphosphate + H2O → Dihydroneopterin monophosphate + H+ + Diphosphate  (cytosol)
   Genes: WP_050476908.1 or WP_050478719.1 or WP_050479022.1 or WP_050479035.1 or WP_050479245.1 or WP_050479951.1

118. Dihydroneopterin monophosphate dephosphorylase (DNMPPA), EC 3.6.1.-
   Dihydroneopterin monophosphate + H2O → Dihydroneopterin + Phosphate  (cytosol)
   Genes: WP_050476908.1 or WP_050479022.1 or WP_050479245.1

119. Dihydroneopterin aldolase reversible (DHNPA2r), EC 4.1.2.25
   Dihydroneopterin ⇌ 6-hydroxymethyl dihydropterin + Glycolaldehyde  (cytosol)

120. 6-hydroxymethyl-dihydropterin pyrophosphokinase (HPPK2), EC 2.7.6.3
   6-hydroxymethyl dihydropterin + ATP → 6-hydroxymethyl-dihydropterin pyrophosphate + AMP + H+  (cytosol)
   Genes: WP_050477375.1

121. GTP cyclohydrolase II (25drapp) (GTPCII2), EC 3.5.4.25
   GTP + 3 H2O → 2,5-Diamino-6-(ribosylamino)-4-(3H)-pyrimidinone 5'-phosphate + Formate + 2 H+ + Diphosphate  (cytosol)

122. Diaminohydroxyphosphoribosylaminopryrimidine deaminase (25drapp) (DHPPDA2), EC 3.5.4.26
   2,5-Diamino-6-(ribosylamino)-4-(3H)-pyrimidinone 5'-phosphate + H+ + H2O → 5-Amino-6-(5'-phosphoribosylamino)uracil + Ammonium  (cytosol)
   Genes: WP_050478000.1

123. 5-amino-6-(5-phosphoribosylamino)uracil reductase (APRAUR), EC 1.1.1.193
   5-Amino-6-(5'-phosphoribosylamino)uracil + H+ + Nicotinamide adenine dinucleotide phosphate - reduced → 5-Amino-6-(5'-phosphoribitylamino)uracil + Nicotinamide adenine dinucleotide phosphate  (cytosol)
   Genes: WP_050478000.1

124. Pyrimidine phosphatase (PMDPHT), EC 3.1.3.-
   5-Amino-6-(5'-phosphoribitylamino)uracil + H2O → 4-(1-D-Ribitylamino)-5-aminouracil + Phosphate  (cytosol)

125. GTP diphosphokinase (GTPDPK), EC 2.7.6.5
   ATP + GTP → AMP + Guanosine 3'-diphosphate 5'-triphosphate + H+  (cytosol)
   Genes: WP_050476739.1

126. Guanosine-5'-triphosphate,3'-diphosphate diphosphatase (GTPDPDP), EC 3.6.1.40
   Guanosine 3'-diphosphate 5'-triphosphate + H2O → H+ + Phosphate + Guanosine 3',5'-bis(diphosphate)  (cytosol)
   Genes: WP_050477183.1

127. Hydroxymethylpyrimidine kinase (ATP) (HMPK1), EC 2.7.1.49
   4-Amino-5-hydroxymethyl-2-methylpyrimidine + ATP → 4-Amino-2-methyl-5-phosphomethylpyrimidine + ADP + H+  (cytosol)
   Genes: WP_050480122.1 or WP_050480123.1

128. Lipoyl(octanoyl) transferase (LIPOCT)
   H+ + Octanoyl-ACP (n-C8:0ACP) → Acyl carrier protein + Octanoate (protein bound)  (cytosol)
   Genes: WP_050479104.1

129. 3-methyl-2-oxobutanoate hydroxymethyltransferase (MOHMT), EC 2.1.2.11
   3-Methyl-2-oxobutanoate + H2O + 5,10-Methylenetetrahydrofolate → 2-Dehydropantoate + 5,6,7,8-Tetrahydrofolate  (cytosol)
   Genes: WP_050477362.1

130. 2-dehydropantoate 2-reductase (DPR), EC 1.1.1.169
   2-Dehydropantoate + H+ + Nicotinamide adenine dinucleotide phosphate - reduced → Nicotinamide adenine dinucleotide phosphate + (R)-Pantoate  (cytosol)
   Genes: WP_050479825.1

131. NAD diphosphatase (NADDP), EC 3.6.1.9
   H2O + Nicotinamide adenine dinucleotide → AMP + 2 H+ + NMN  (cytosol)
   Genes: WP_050477093.1 or WP_050477897.1

132. Nicotinamide-nucleotide adenylyltransferase (NMNAT), EC 2.7.7.18
   ATP + H+ + NMN → Nicotinamide adenine dinucleotide + Diphosphate  (cytosol)
   Genes: WP_050478464.1

133. NAD kinase (NADK), EC 2.7.1.23
   ATP + Nicotinamide adenine dinucleotide → ADP + H+ + Nicotinamide adenine dinucleotide phosphate  (cytosol)
   Genes: WP_050477355.1

134. NAD nucleosidase (NADN), EC 3.5.1.-
   H2O + Nicotinamide adenine dinucleotide → ADPribose + H+ + Nicotinamide  (cytosol)

135. Nicotinamidase (NNAM), EC 3.5.1.19
   H2O + Nicotinamide → Nicotinate + Ammonium  (cytosol)
   Genes: WP_050475712.1

136. Nicotinic acid mononucleotide pyrophosphorylase (NAMNPP), EC 6.3.4.21
   ATP + H2O + Nicotinate + 5-Phospho-alpha-D-ribose 1-diphosphate → ADP + Nicotinate D-ribonucleotide + Phosphate + Diphosphate  (cytosol)
   Genes: WP_050476927.1

137. NAD synthase (nh3) (NADS1), EC 6.3.1.5
   ATP + Deamino-NAD+ + Ammonium → AMP + H+ + Nicotinamide adenine dinucleotide + Diphosphate  (cytosol)
   Genes: WP_050476662.1 or WP_050477433.1

138. Pyridoxal kinase (PYDXK), EC 2.7.1.35
   ATP + Pyridoxal → ADP + H+ + Pyridoxal 5'-phosphate  (cytosol)

139. Ribosylnicotinamide kinase (RNMK), EC 2.7.1.22
   ATP + N Ribosylnicotinamide C11H15N2O5 → ADP + H+ + NMN  (cytosol)
   Genes: WP_050478515.1

140. Tyrosine lyase (TYRL), EC 4.1.99.19
   S-Adenosyl-L-methionine + Nicotinamide adenine dinucleotide phosphate - reduced + L-Tyrosine → P-Cresol + 5'-Deoxyadenosine + Dehydroglycine + H+ + L-Methionine + Nicotinamide adenine dinucleotide phosphate  (cytosol)
   Genes: WP_050480124.1

Genes: WP_050477562.1, WP_083444647.1, WP_050475949.1, WP_050477020.1, WP_050479478.1, WP_050476578.1, WP_050476225.1, WP_050478971.1, WP_050478000.1, WP_083444555.1, WP_050477037.1, WP_050477193.1, WP_050477192.1, WP_050478092.1, WP_050476562.1, WP_050478997.1, WP_050477191.1, WP_050477408.1, WP_050478465.1, WP_050477797.1, WP_050478139.1, WP_050477885.1, WP_050480045.1, WP_050478594.1, WP_083444807.1, WP_050475689.1, WP_050479536.1, WP_050478565.1, WP_081493360.1, WP_050476908.1, WP_050479022.1, WP_050479245.1, WP_050478719.1, WP_050479035.1, WP_050479951.1, WP_050479032.1, WP_050479825.1, WP_050477079.1, WP_050479535.1, WP_050476142.1, WP_050477123.1, WP_050477591.1, WP_050477357.1, WP_050475707.1, WP_050476247.1, WP_050476951.1, WP_050479548.1, WP_050476739.1, WP_050478677.1, WP_050476379.1, WP_050476854.1, WP_050478442.1, WP_050477009.1, WP_050478617.1, WP_050477978.1, WP_050478405.1, WP_050480010.1, WP_050477183.1, WP_050479972.1, WP_050476442.1, WP_050476656.1, WP_050480122.1, WP_050480123.1, WP_050477375.1, WP_007880057.1, WP_050476792.1, WP_050479940.1, WP_050476793.1, WP_050479104.1, WP_050479103.1, WP_050477229.1, WP_050478922.1, WP_050476072.1, WP_050476073.1, WP_050477693.1, WP_050477362.1, WP_083444522.1, WP_050477689.1, WP_050479891.1, WP_050477093.1, WP_050477897.1, WP_050477355.1, WP_050476662.1, WP_050477433.1, WP_050476927.1, WP_050478464.1, WP_050475712.1, WP_050477042.1, WP_050479026.1, WP_050479506.1, WP_050477880.1, WP_083444577.1, WP_050476580.1, WP_050476842.1, WP_050477423.1, WP_050478817.1, WP_050480120.1, WP_050476691.1, WP_050477444.1, WP_050478656.1, WP_050476353.1, WP_050479904.1, WP_050475704.1, WP_050476376.1, WP_050477338.1, WP_029363547.1, WP_050477043.1, WP_050479899.1, WP_050476714.1, WP_050477884.1, WP_050477968.1, WP_050478515.1, WP_050477590.1, WP_050476831.1, WP_050475789.1, WP_050480124.1, WP_050477081.1, WP_050476658.1, WP_050476657.1, WP_050476297.1